# Phenylalanine metabolism - Elaeis guineensis (African oil palm)
KEGG pathway egu00360
Organism: Elaeis guineensis (African oil palm) (Eukaryotes > Plants > Monocots > Palm family)
The steps and any description are KEGG's general ones. This genome's genes are matched to them by orthology.
Class: Metabolism > Amino acid metabolism

[Reactions]
- 5-Carboxy-2-pentenoyl-CoA => (3S)-3-Hydroxyadipyl-CoA. 5-Carboxy-2-pentenoyl-CoA + H2O <=> (3S)-3-Hydroxyadipyl-CoA (R06942, EC 4.2.1.17). Catalysed by enoyl-CoA hydratase: 105045000.
- (3S)-3-Hydroxyadipyl-CoA => 3-Oxoadipyl-CoA. (3S)-3-Hydroxyadipyl-CoA + NAD+ <=> 3-Oxoadipyl-CoA + NADH + H+ (R06941, EC 1.1.1.157). Catalysed by 3-hydroxybutyryl-CoA dehydrogenase: 105061572.
- Phenylpyruvate <=> L-Phenylalanine. L-Phenylalanine + 2-Oxoglutarate <=> Phenylpyruvate + L-Glutamate (R00694, EC 2.6.1.1, 2.6.1.5, 2.6.1.9). Catalysed by aspartate aminotransferase, chloroplastic: 105060235; tyrosine aminotransferase: 105040940, 105059924; histidinol-phosphate aminotransferase: 105058717; aspartate aminotransferase, cytoplasmic: 105044252; aspartate aminotransferase, mitochondrial: 105048107; bifunctional aspartate aminotransferase and glutamate/aspartate-prephenate aminotransferase: 105033000, 105037948.
- Phenylpyruvate => 2-Hydroxyphenylacetate. Phenylpyruvate + Oxygen <=> 2-Hydroxyphenylacetate + CO2 (R01372, EC 1.13.11.27). Catalysed by 4-hydroxyphenylpyruvate dioxygenase: 105035707, 140859118.
- Phenylpyruvate <=> 2-Hydroxy-3-phenylpropenoate (R01378, EC 5.3.2.1). Catalysed by phenylpyruvate tautomerase: 105050858, 105057162.
- 2-Phenylacetamide => Phenylacetic acid. 2-Phenylacetamide + H2O <=> Phenylacetic acid + Ammonia (R02540, EC 3.5.1.4). Catalysed by amidase: 105037554, 105044087, 105054396, 105057785, 105057808.
- L-Phenylalanine => trans-Cinnamate. L-Phenylalanine <=> trans-Cinnamate + Ammonia (R00697, EC 4.3.1.24). Catalysed by phenylalanine ammonia-lyase: 105033424, 105035781, 105041875, 105054501, 105055673.
- L-Phenylalanine => Phenethylamine. L-Phenylalanine <=> Phenethylamine + CO2 (R00699, EC 4.1.1.28). Catalysed by aromatic-L-amino-acid/L-tryptophan decarboxylase: 105032787, 105043195, 105049782, 105052686, 140855473, 140855474, 140855475, 140855476.
- Phenethylamine <=> Phenylacetaldehyde. Phenethylamine + Oxygen + H2O <=> Phenylacetaldehyde + Ammonia + Hydrogen peroxide (R02613, EC 1.4.3.21). Catalysed by primary-amine oxidase: 105034269, 105044125, 105046503, 105055420.
